MapMan bin: Cell cycle organisation > DNA replication > preinitiation > MCM replicative DNA helicase complex > associated component ETG1
Species: Trochodendron aralioides
Database: MapMan bin assignment (PLAZA 5.0)
Identifier: 13.2.1.2.7
Parent bin: Cell cycle organisation > DNA replication > preinitiation > MCM replicative DNA helicase complex

Genes assigned to this bin (2):
- TAR633G2654
- TAR636G0335
